Organism: Panthera leo. Proteins placed by automatic annotation (unreviewed entries).

Sub-pathway: L-arginine from L-ornithine and carbamoyl phosphate
Step 2 of 3: argininosuccinate synthase (EC 6.3.4.5). Genes: ASS1 (A0A8C8X8C7)
  L-citrulline + L-aspartate + ATP = 2-(N(omega)-L-arginino)succinate + AMP + diphosphate + H(+) [RHEA:10932]
Step 3 of 3: argininosuccinate lyase (EC 4.3.2.1). Genes: ASL (A0A8C8XMG0)
  2-(N(omega)-L-arginino)succinate = fumarate + L-arginine [RHEA:24020]

Pathway: L-arginine biosynthesis (amino-acid biosynthesis) in Panthera leo.
